Organism: Beta vulgaris subsp. vulgaris
Source: MapMan bin assignment (MapMan store resource 534)

Genes assigned to this bin (1):
- bv9_217760_fqen

MapMan bin: Nucleotide metabolism > pyrimidines > catabolism > pseudouridine catabolic pathway > pseudouridine kinase (PUKI)
Identifier: 6.2.4.7.1
Parent bin: Nucleotide metabolism > pyrimidines > catabolism > pseudouridine catabolic pathway
